L-proline biosynthesis in Inquilinus limosus

Class: Amino-acid biosynthesis. Proteins placed by automatic annotation (unreviewed entries).

Sub-pathway: L-glutamate 5-semialdehyde from L-glutamate
Step 1 of 2: glutamate 5-kinase (EC 2.7.2.11). Genes: proB (BWR60_32095, A0A211Z3V3)
  L-glutamate + ATP = L-glutamyl 5-phosphate + ADP [RHEA:14877]
Step 2 of 2: glutamate-5-semialdehyde dehydrogenase (EC 1.2.1.41). Genes: proA (BWR60_17760, A0A211ZKC3)
  L-glutamate 5-semialdehyde + phosphate + NADP(+) = L-glutamyl 5-phosphate + NADPH + H(+) [RHEA:19541]

Sub-pathway: L-glutamate 5-semialdehyde from L-ornithine
Step 1 of 1: ornithine aminotransferase (EC 2.6.1.13). Genes: rocD (BWR60_08685, A0A211ZR61)
  a 2-oxocarboxylate + L-ornithine = L-glutamate 5-semialdehyde + an L-alpha-amino acid [RHEA:13877]

Sub-pathway: L-proline from L-glutamate 5-semialdehyde
Step 1 of 1: pyrroline-5-carboxylate reductase (EC 1.5.1.2). Genes: proC (BWR60_30130, A0A211ZBP6)
  L-proline + NADP(+) = (S)-1-pyrroline-5-carboxylate + NADPH + 2 H(+) [RHEA:14109]
  L-proline + NAD(+) = (S)-1-pyrroline-5-carboxylate + NADH + 2 H(+) [RHEA:14105]
